Folate biosynthesis - Paracidovorax citrulli
KEGG pathway aav00790
Organism: Paracidovorax citrulli (Prokaryotes > Bacteria > Betaproteobacteria > Paracidovorax)
Derived from the reference map by orthology, which does not show that the pathway is active here.
Class: Metabolism > Metabolism of cofactors and vitamins

[Tetrahydrofolate biosynthesis, GTP => THF (module M00126, complete in this genome)]
1) GTP => Formamidopyrimidine nucleoside triphosphate. GTP + H2O <=> Formamidopyrimidine nucleoside triphosphate (R00428, EC 3.5.4.16). Catalysed by GTP cyclohydrolase IA: Aave_3631.
2) Formamidopyrimidine nucleoside triphosphate => 2,5-Diaminopyrimidine nucleoside triphosphate. Formamidopyrimidine nucleoside triphosphate + H2O <=> 2,5-Diaminopyrimidine nucleoside triphosphate + Formate (R05046, EC 3.5.4.16). Catalysed by GTP cyclohydrolase IA: Aave_3631.
3) 2,5-Diaminopyrimidine nucleoside triphosphate <=> 2,5-Diamino-6-(5'-triphosphoryl-3',4'-trihydroxy-2'-oxopentyl)-amino-4-oxopyrimidine (R05048, EC 3.5.4.16). Catalysed by GTP cyclohydrolase IA: Aave_3631.
4) 2,5-Diamino-6-(5'-triphosphoryl-3',4'-trihydroxy-2'-oxopentyl)-amino-4-oxopyrimidine => 7,8-Dihydroneopterin 3'-triphosphate. 7,8-Dihydroneopterin 3'-triphosphate + H2O <=> 2,5-Diamino-6-(5'-triphosphoryl-3',4'-trihydroxy-2'-oxopentyl)-amino-4-oxopyrimidine (R04639, EC 3.5.4.16). Catalysed by GTP cyclohydrolase IA: Aave_3631.
5) 7,8-Dihydroneopterin 3'-triphosphate => Dihydroneopterin phosphate. 7,8-Dihydroneopterin 3'-triphosphate + H2O <=> Dihydroneopterin phosphate + Diphosphate (R04638, EC 3.6.1.67). Catalysed by dihydroneopterin triphosphate diphosphatase: Aave_3635.
6) Dihydroneopterin phosphate => 7,8-Dihydroneopterin. Reaction R04621. No gene is listed for this step.
* Alternative to steps 5-6: 7,8-Dihydroneopterin 3'-triphosphate => 7,8-Dihydroneopterin. 7,8-Dihydroneopterin 3'-triphosphate + 3 H2O <=> 7,8-Dihydroneopterin + 3 Orthophosphate (R04620, EC 3.1.3.1). Catalysed by alkaline phosphatase D: Aave_1411.
7) 7,8-Dihydroneopterin => 6-(Hydroxymethyl)-7,8-dihydropterin. 7,8-Dihydroneopterin <=> Glycolaldehyde + 6-(Hydroxymethyl)-7,8-dihydropterin (R03504, EC 4.1.2.25). Catalysed by 7,8-dihydroneopterin aldolase/epimerase/oxygenase: Aave_4226.
8) 6-(Hydroxymethyl)-7,8-dihydropterin => 6-Hydroxymethyl-7,8-dihydropterin diphosphate. ATP + 6-(Hydroxymethyl)-7,8-dihydropterin <=> AMP + 6-Hydroxymethyl-7,8-dihydropterin diphosphate (R03503, EC 2.7.6.3). Catalysed by 2-amino-4-hydroxy-6-hydroxymethyldihydropteridine diphosphokinase: Aave_1974.
9) From the product of step 7: 6-(Hydroxymethyl)-7,8-dihydropterin => Dihydropteroate. 6-(Hydroxymethyl)-7,8-dihydropterin + 4-Aminobenzoate <=> Dihydropteroate + H2O (R03066, EC 2.5.1.15). Catalysed by dihydropteroate synthase: Aave_2618.
10) From the product of step 8: 6-Hydroxymethyl-7,8-dihydropterin diphosphate => Dihydropteroate. 6-Hydroxymethyl-7,8-dihydropterin diphosphate + 4-Aminobenzoate <=> Diphosphate + Dihydropteroate (R03067, EC 2.5.1.15). Catalysed by dihydropteroate synthase: Aave_2618.
11) Dihydropteroate => Dihydrofolate. ATP + Dihydropteroate + L-Glutamate <=> ADP + Orthophosphate + Dihydrofolate (R02237, EC 6.3.2.12, 6.3.2.17). Catalysed by dihydrofolate synthase / folylpolyglutamate synthase: Aave_1860.
12) Dihydrofolate <=> Tetrahydrofolate. Tetrahydrofolate + NAD+ <=> Dihydrofolate + NADH + H+ (R00936, EC 1.5.1.3). Catalysed by dihydrofolate reductase: Aave_1448. Alternatively: Tetrahydrofolate + NADP+ <=> Dihydrofolate + NADPH + H+ (R00939, EC 1.5.1.3). Catalysed by dihydrofolate reductase: Aave_1448.

[PreQ1 biosynthesis, GTP => 7-Aminomethyl-7-deazaguanine (module M00988, complete in this genome)]
1) GTP => Formamidopyrimidine nucleoside triphosphate. Reaction R00428 (Aave_3631), as in step 1 of module M00126.
2) Formamidopyrimidine nucleoside triphosphate => 2,5-Diaminopyrimidine nucleoside triphosphate. Reaction R05046 (Aave_3631), as in step 2 of module M00126.
3) 2,5-Diaminopyrimidine nucleoside triphosphate => 2,5-Diamino-6-(5'-triphosphoryl-3',4'-trihydroxy-2'-oxopentyl)-amino-4-oxopyrimidine. Reaction R05048 (Aave_3631), as in step 3 of module M00126.
4) 2,5-Diamino-6-(5'-triphosphoryl-3',4'-trihydroxy-2'-oxopentyl)-amino-4-oxopyrimidine => 7,8-Dihydroneopterin 3'-triphosphate. Reaction R04639 (Aave_3631), as in step 4 of module M00126.
5) 7,8-Dihydroneopterin 3'-triphosphate => 6-Carboxy-5,6,7,8-tetrahydropterin. 7,8-Dihydroneopterin 3'-triphosphate + H2O <=> 6-Carboxy-5,6,7,8-tetrahydropterin + Acetaldehyde + Triphosphate (R09959, EC 4.1.2.50). Catalysed by 6-pyruvoyltetrahydropterin/6-carboxytetrahydropterin synthase: Aave_3845.
6) 6-Carboxy-5,6,7,8-tetrahydropterin => 7-Carboxy-7-carbaguanine. 6-Carboxy-5,6,7,8-tetrahydropterin <=> 7-Carboxy-7-carbaguanine + Ammonia (R10002, EC 4.3.99.3). Catalysed by 7-carboxy-7-deazaguanine synthase: Aave_3844.
7) 7-Carboxy-7-carbaguanine => 7-Cyano-7-carbaguanine. 2 ATP + Ammonia + 7-Carboxy-7-carbaguanine <=> 2 AMP + 2 Diphosphate + 7-Cyano-7-carbaguanine (R09978, EC 6.3.4.20). Catalysed by 7-cyano-7-deazaguanine synthase: Aave_0139.
8) 7-Cyano-7-carbaguanine => 7-Aminomethyl-7-carbaguanine. 7-Aminomethyl-7-carbaguanine + 2 NADP+ <=> 7-Cyano-7-carbaguanine + 2 NADPH + 2 H+ (R07605, EC 1.7.1.13). Catalysed by 7-cyano-7-deazaguanine reductase: Aave_1170.

[Molybdenum cofactor biosynthesis, GTP => molybdenum cofactor (module M00880, complete in this genome)]
1) GTP => (8S)-3',8-Cyclo-7,8-dihydroguanosine 5'-triphosphate. GTP + S-Adenosyl-L-methionine + Reduced acceptor <=> (8S)-3',8-Cyclo-7,8-dihydroguanosine 5'-triphosphate + 5'-Deoxyadenosine + L-Methionine + Acceptor (R09394, EC 4.1.99.22). Catalysed by GTP 3',8-cyclase: Aave_2659.
2) (8S)-3',8-Cyclo-7,8-dihydroguanosine 5'-triphosphate => Precursor Z. (8S)-3',8-Cyclo-7,8-dihydroguanosine 5'-triphosphate + H2O <=> Precursor Z + Diphosphate (R11372, EC 4.6.1.17). Catalysed by cyclic pyranopterin monophosphate synthase: Aave_4677.
3) Precursor Z => Molybdopterin. Precursor Z + 2 Thiocarboxy-[sulfur-carrier protein] <=> Molybdopterin + 2 Sulfur-carrier protein (R09395, EC 2.8.1.12). Catalysed by molybdopterin synthase catalytic subunit: Aave_1248.
4) Molybdopterin => Adenylated molybdopterin. ATP + Molybdopterin <=> Diphosphate + Adenylated molybdopterin (R09726, EC 2.7.7.75). Catalysed by molybdopterin adenylyltransferase: Aave_2077.
5) Adenylated molybdopterin => Molybdoenzyme molybdenum cofactor. Adenylated molybdopterin + Molybdate <=> Molybdoenzyme molybdenum cofactor + AMP + H2O (R09735, EC 2.10.1.1). Catalysed by molybdopterin molybdotransferase: Aave_1241, Aave_2656.

[Further reactions]
* GTP => 2,5-Diamino-6-(5-phospho-D-ribosylamino)pyrimidin-4(3H)-one. GTP + 4 H2O <=> Formate + 2,5-Diamino-6-(5-phospho-D-ribosylamino)pyrimidin-4(3H)-one + 2 Orthophosphate (R00425, EC 3.5.4.25). Catalysed by 3,4-dihydroxy 2-butanone 4-phosphate synthase / GTP cyclohydrolase II: Aave_2232.
* 7,8-Dihydroneopterin 3'-triphosphate => 6-Pyruvoyltetrahydropterin. 7,8-Dihydroneopterin 3'-triphosphate <=> 6-Pyruvoyltetrahydropterin + Triphosphate (R04286, EC 4.2.3.12). Catalysed by 6-pyruvoyltetrahydropterin/6-carboxytetrahydropterin synthase: Aave_3845.
* 7,8-Dihydroneopterin => 7,8-Dihydroxanthopterin. 7,8-Dihydroneopterin + Oxygen <=> 7,8-Dihydroxanthopterin + Formate + Glycolaldehyde (R11037, EC 1.13.11.81). Catalysed by 7,8-dihydroneopterin aldolase/epimerase/oxygenase: Aave_4226.
* 7,8-Dihydroneopterin <=> 7,8-Dihydromonapterin (R11073, EC 5.1.99.8). Catalysed by 7,8-dihydroneopterin aldolase/epimerase/oxygenase: Aave_4226.
* Dihydrofolate <=> Folate. Dihydrofolate + NAD+ <=> Folate + NADH + H+ (R02235, EC 1.5.1.3). Catalysed by dihydrofolate reductase: Aave_1448.
* Folate => Tetrahydrofolate. Tetrahydrofolate + 2 NAD+ <=> Folate + 2 NADH + 2 H+ (R00937, EC 1.5.1.3). Catalysed by dihydrofolate reductase: Aave_1448.
* Tetrahydrofolate <=> THF-L-glutamate. ATP + Tetrahydrofolate + L-Glutamate <=> ADP + Orthophosphate + THF-L-glutamate (R00942, EC 6.3.2.17). Catalysed by dihydrofolate synthase / folylpolyglutamate synthase: Aave_1860.
* Folate => Tetrahydrofolate. Tetrahydrofolate + 2 NADP+ <=> Folate + 2 NADPH + 2 H+ (R00940, EC 1.5.1.3). Catalysed by dihydrofolate reductase: Aave_1448.
* Dihydrofolate <=> Folate. Dihydrofolate + NADP+ <=> Folate + NADPH + H+ (R02236, EC 1.5.1.3). Catalysed by dihydrofolate reductase: Aave_1448.
* Tetrahydrobiopterin => 4a-Hydroxytetrahydrobiopterin. L-Phenylalanine + Tetrahydrobiopterin + Oxygen <=> L-Tyrosine + 4a-Hydroxytetrahydrobiopterin (R07211, EC 1.14.16.1). Catalysed by phenylalanine-4-hydroxylase: Aave_4193.
* 4a-Hydroxytetrahydrobiopterin => Dihydrobiopterin. 4a-Hydroxytetrahydrobiopterin <=> Dihydrobiopterin + H2O (R04734, EC 4.2.1.96). Catalysed by 4a-hydroxytetrahydrobiopterin dehydratase: Aave_1891.
* 7,8-Dihydrobiopterin => Tetrahydrobiopterin. Tetrahydrobiopterin + NADP+ <=> 7,8-Dihydrobiopterin + NADPH + H+ (R11765, EC 1.5.1.3). Catalysed by dihydrofolate reductase: Aave_1448.
* Molybdoenzyme molybdenum cofactor => Guanylyl molybdenum cofactor. Molybdoenzyme molybdenum cofactor + GTP <=> Guanylyl molybdenum cofactor + Diphosphate (R11581, EC 2.7.7.77). Catalysed by molybdenum cofactor guanylyltransferase: Aave_2658.
* Molybdoenzyme molybdenum cofactor => Cytidylyl molybdenum cofactor. Molybdoenzyme molybdenum cofactor + CTP <=> Cytidylyl molybdenum cofactor + Diphosphate (R11582, EC 2.7.7.76). Catalysed by molybdenum cofactor cytidylyltransferase: Aave_4015.
* Chorismate => 4-Amino-4-deoxychorismate. Chorismate + L-Glutamine <=> 4-Amino-4-deoxychorismate + L-Glutamate (R01716, EC 2.6.1.85). Catalysed by para-aminobenzoate synthetase / 4-amino-4-deoxychorismate lyase: Aave_3849.
* 4-Amino-4-deoxychorismate => 4-Aminobenzoate. 4-Amino-4-deoxychorismate <=> 4-Aminobenzoate + Pyruvate (R05553, EC 4.1.3.38). Catalysed by para-aminobenzoate synthetase / 4-amino-4-deoxychorismate lyase: Aave_3849.
* THF-polyglutamate <=> THF-polyglutamate. ATP + THF-polyglutamate(n) + L-Glutamate <=> ADP + Orthophosphate + THF-polyglutamate(n+1) (R04241, EC 6.3.2.17). Catalysed by dihydrofolate synthase / folylpolyglutamate synthase: Aave_1860.

[Modules complete in this genome]
* Tetrahydrofolate biosynthesis, GTP => THF (M00126)
* Molybdenum cofactor biosynthesis, GTP => molybdenum cofactor (M00880)
* PreQ1 biosynthesis, GTP => 7-Aminomethyl-7-deazaguanine (M00988)
